Organism: Parasphingorhabdus halotolerans. Proteins placed by automatic annotation (unreviewed entries).

Member: thymidylate synthase (EC 2.1.1.45). Genes: thyA (HF685_01000, A0A6H2DIT7)
  dUMP + (6R)-5,10-methylene-5,6,7,8-tetrahydrofolate = 7,8-dihydrofolate + dTMP [RHEA:12104]

Pathway: dTTP biosynthesis (pyrimidine metabolism) in Parasphingorhabdus halotolerans.
